# Chromatin organisation > nucleosome remodeling > other chromatin remodeling activities > SSO1653-like group

Organism: Petunia axillaris
Source: MapMan bin assignment (PLAZA 5.0)

Chromatin organisation > nucleosome remodeling > other chromatin remodeling activities > SSO1653-like group > chromatin remodeling factor (SHPRH) (4):
Peaxi162Scf00025g01520, Peaxi162Scf00025g01521, Peaxi162Scf00073g02324, Peaxi162Scf00073g02333

Chromatin organisation > nucleosome remodeling > other chromatin remodeling activities > SSO1653-like group > chromatin remodeling factor (Mot1) (1):
Peaxi162Scf00213g01724

Chromatin organisation > nucleosome remodeling > other chromatin remodeling activities > SSO1653-like group > chromatin remodeling factor (ERCC6) (2):
Peaxi162Scf00087g00224, Peaxi162Scf01415g00029

Identifier: 12.4.8.2
Parent bin: Chromatin organisation > nucleosome remodeling > other chromatin remodeling activities
Child terms with annotated genes: Chromatin organisation > nucleosome remodeling > other chromatin remodeling activities > SSO1653-like group > chromatin remodeling factor (SHPRH) (4); Chromatin organisation > nucleosome remodeling > other chromatin remodeling activities > SSO1653-like group > chromatin remodeling factor (Mot1) (1); Chromatin organisation > nucleosome remodeling > other chromatin remodeling activities > SSO1653-like group > chromatin remodeling factor (ERCC6) (2)
